A KEGG organism pathway
Organism: Kangiella profundi (Prokaryotes > Bacteria > other Gammaproteobacteria > Kangiella)
Projected from a reference pathway through KEGG orthologs, so not all of it need apply to this organism.

Reactions:
  Homogentisate => 4-Maleylacetoacetate. Homogentisate + Oxygen <=> 4-Maleylacetoacetate (R02519, EC 1.13.11.5). Catalysed by homogentisate 1,2-dioxygenase: CW740_07145.
  4-Maleylacetoacetate <=> 4-Fumarylacetoacetate (R03181, EC 5.2.1.2). Catalysed by maleylacetoacetate isomerase: maiA (CW740_07135).
  4-Fumarylacetoacetate => Fumarate + Acetoacetate. Acetoacetate + Fumarate <=> 4-Fumarylacetoacetate + H2O (R01364, EC 3.7.1.2). Catalysed by fumarylacetoacetate (FAA) hydrolase: CW740_07140.

The pathway described above: Styrene degradation - Kangiella profundi
KEGG pathway kpd00643
Class: Metabolism > Xenobiotics biodegradation and metabolism
